Methylglyoxal degradation in Pseudomonas sihuiensis

Class: Secondary metabolite metabolism. Proteins placed by automatic annotation (unreviewed entries).

Sub-pathway: (R)-lactate from methylglyoxal
Step 1 of 2: lactoylglutathione lyase (EC 4.4.1.5). Genes: SAMN05216363_0262 (A0A1H2L5M8)
  (R)-S-lactoylglutathione = methylglyoxal + glutathione [RHEA:19069]
Step 2 of 2: hydroxyacylglutathione hydrolase (EC 3.1.2.6). Genes: gloB (SAMN05216363_1467, A0A1H2LGG6)
  an S-(2-hydroxyacyl)glutathione + H2O = a 2-hydroxy carboxylate + glutathione + H(+) [RHEA:21864]

Not placed at a step:
Other members. Genes: SAMN05216363_3457 (A0A1H2MHD4)
